S-adenosylmethioninamine biosynthesis in Candidatus Venteria ishoeyi

Class: Amine and polyamine biosynthesis. Proteins placed by automatic annotation (unreviewed entries).

Sub-pathway: S-adenosylmethioninamine from S-adenosyl-L-methionine
Step 1 of 1: adenosylmethionine decarboxylase (EC 4.1.1.50). Genes: speD (MBHS_02295, A0A1H6F9Z3)
  S-adenosyl-L-methionine + H(+) = S-adenosyl 3-(methylsulfanyl)propylamine + CO2 [RHEA:15981]
